Coenzyme A biosynthesis in Kangiella geojedonensis

Class: Cofactor biosynthesis. Proteins placed by automatic annotation (unreviewed entries).

Sub-pathway: CoA from (R)-pantothenate
Step 1 of 5: pantothenate kinase (EC 2.7.1.33). Genes: coaX (TQ33_1951, A0A0F6TS99)
  (R)-pantothenate + ATP = (R)-4'-phosphopantothenate + ADP + H(+) [RHEA:16373]
Step 3 of 5: phosphopantothenoylcysteine decarboxylase (EC 4.1.1.36); phosphopantothenate--cysteine ligase (CTP) (EC 6.3.2.5). Genes: coaBC (TQ33_0373, A0A0F6TPP3)
  N-[(R)-4-phosphopantothenoyl]-L-cysteine + H(+) = (R)-4'-phosphopantetheine + CO2 [RHEA:16793]
  (R)-4'-phosphopantothenate + L-cysteine + CTP = N-[(R)-4-phosphopantothenoyl]-L-cysteine + CMP + diphosphate + H(+) [RHEA:19397]
Step 4 of 5: pantetheine-phosphate adenylyltransferase (EC 2.7.7.3). Genes: coaD (TQ33_0362, A0A0F6TPB3)
  (R)-4'-phosphopantetheine + ATP + H(+) = 3'-dephospho-CoA + diphosphate [RHEA:19801]
Step 5 of 5: dephospho-CoA kinase (EC 2.7.1.24). Genes: coaE (TQ33_1682, A0A0F6TRI3)
  3'-dephospho-CoA + ATP = ADP + CoA + H(+) [RHEA:18245]
